MapMan bin: Cytoskeleton organisation > nuclear dynamics > nuclear envelope to cytoskeleton bridging > actin cytoskeleton connecting factor (SINE)
Species: Utricularia gibba
Database: MapMan bin assignment (PLAZA 5.0)
Identifier: 20.4.1.1
Parent bin: Cytoskeleton organisation > nuclear dynamics > nuclear envelope to cytoskeleton bridging

Genes assigned to this bin (1):
- unitig_899.g15643
